NADH dehydrogenase in Schaalia meyeri W712

Genome GCF_001262055.1 (Actinomycetota); 14 of 15 orthologous groups present.

- NuoB, NADH:ubiquinone oxidoreductase 20 kD subunit (chain B) or related Fe-S oxidoreductase (COG0377; EC 7.1.1.2): ADJ76_RS06205 (WP_050695249.1, 184 aa)
  a ubiquinone + NADH + 5 H(+)(in) = a ubiquinol + NAD(+) + 4 H(+)(out)
- NuoD, NADH:ubiquinone oxidoreductase 49 kD subunit (chain D) (COG0649; EC 7.1.1.2): ADJ76_RS06195 (WP_050695247.1, 448 aa)
  a ubiquinone + NADH + 5 H(+)(in) = a ubiquinol + NAD(+) + 4 H(+)(out)
- NuoK, NADH:ubiquinone oxidoreductase subunit 11 or 4L (chain K) (COG0713; EC 7.1.1.2): ADJ76_RS06160 (WP_009056164.1, 99 aa)
  a ubiquinone + NADH + 5 H(+)(in) = a ubiquinol + NAD(+) + 4 H(+)(out)
- NuoA, NADH:ubiquinone oxidoreductase subunit 3 (chain A) (COG0838; EC 7.1.1.2): ADJ76_RS06210 (WP_050695250.1, 119 aa)
  a ubiquinone + NADH + 5 H(+)(in) = a ubiquinol + NAD(+) + 4 H(+)(out)
- NuoJ, NADH:ubiquinone oxidoreductase subunit 6 (chain J) (COG0839; EC 7.1.1.2): ADJ76_RS06165 (WP_050695241.1, 325 aa)
  a ubiquinone + NADH + 5 H(+)(in) = a ubiquinol + NAD(+) + 4 H(+)(out)
- NuoC, NADH:ubiquinone oxidoreductase 27 kD subunit (chain C) (COG0852; EC 7.1.1.2): ADJ76_RS06200 (WP_050695248.1, 245 aa)
  a ubiquinone + NADH + 5 H(+)(in) = a ubiquinol + NAD(+) + 4 H(+)(out)
- NuoH, NADH:ubiquinone oxidoreductase subunit 1 (chain H) (COG1005; EC 7.1.1.2): ADJ76_RS06175 (WP_050695243.1, 438 aa)
  a ubiquinone + NADH + 5 H(+)(in) = a ubiquinol + NAD(+) + 4 H(+)(out)
- NuoN, NADH:ubiquinone oxidoreductase subunit 2 (chain N) (COG1007; EC 7.1.1.2): ADJ76_RS06145 (WP_050695836.1, 517 aa)
  a ubiquinone + NADH + 5 H(+)(in) = a ubiquinol + NAD(+) + 4 H(+)(out)
- NuoM, NADH:ubiquinone oxidoreductase subunit 4 (chain M) (COG1008; EC 7.1.1.2): ADJ76_RS06150 (WP_050695239.1, 515 aa)
  a ubiquinone + NADH + 5 H(+)(in) = a ubiquinol + NAD(+) + 4 H(+)(out)
- NuoL, Membrane H+-translocase/NADH:ubiquinone oxidoreductase subunit 5 (chain L)/Multisubunit Na+/H+ antiporter, MnhA subunit (COG1009; EC 7.1.1.2): ADJ76_RS06155 (WP_050695240.1, 658 aa)
  a ubiquinone + NADH + 5 H(+)(in) = a ubiquinol + NAD(+) + 4 H(+)(out)
- NuoG, NADH dehydrogenase/NADH:ubiquinone oxidoreductase 75 kD subunit (chain G) (COG1034; EC 7.1.1.2): ADJ76_RS06180 (WP_050695244.1, 852 aa)
  a ubiquinone + NADH + 5 H(+)(in) = a ubiquinol + NAD(+) + 4 H(+)(out)
- NuoI, Formate hydrogenlyase subunit 6/NADH:ubiquinone oxidoreductase 23 kD subunit (chain I) (COG1143; EC 7.1.1.2): ADJ76_RS06170 (WP_050695242.1, 217 aa)
  a ubiquinone + NADH + 5 H(+)(in) = a ubiquinol + NAD(+) + 4 H(+)(out)
- NuoF, NADH:ubiquinone oxidoreductase, NADH-binding 51 kD subunit (chain F) (COG1894; EC 7.1.1.2): ADJ76_RS06185 (WP_050695245.1, 434 aa)
  a ubiquinone + NADH + 5 H(+)(in) = a ubiquinol + NAD(+) + 4 H(+)(out)
- NuoE, NADH:ubiquinone oxidoreductase 24 kD subunit (chain E) (COG1905; EC 7.1.1.2): ADJ76_RS06190 (WP_050695246.1, 236 aa)
  a ubiquinone + NADH + 5 H(+)(in) = a ubiquinol + NAD(+) + 4 H(+)(out)
Not found in this genome: NDUFA12 (COG3761)
